Organism: Brassica oleracea var. oleracea
Source: Boleracea_oleraceaCyc enzyme list, placed on PMN pathways by enzyme name (computationally predicted pathway/genome database)

Steps:
1. carbamate + 2 H+ => CO2 + ammonium (EC 4.2.1.104; spontaneous)
   follows step 3
2. CO2 + H2O <=> hydrogen carbonate + H+ (EC 4.2.1.1)
   enzyme: carbonic anhydrase, encoded by Bo3g024890, Bo1g008020, Bo5g008750, Bo7g055990, Bo1g087840, Bo6g111010, Bo5g039800, Bo7g107260, Bo7g057650, Bo3g101390, Bo1g158950, Bo3g162830, Bo6g010770, Bo05238s010, Bo2g012160, Bo5g008760, Bo3g170630, Bo4g071800, Bo7g116190, Bo15730s010, Bo2g005460, Bo5g155090, Bo9g036730, Bo6g010790, Bo2g068140, Bo01143s040, Bo6g010810, Bo6g010780, Bo5g008730, Bo8g082180
3. cyanate + hydrogen carbonate + H+ => carbamate + CO2 (EC 4.2.1.104)
   enzyme: cyanase, encoded by Bo7g040360, Bo1g016760, Bo5g118740

Genes (33): Bo3g024890, Bo1g008020, Bo5g008750, Bo7g055990, Bo1g087840, Bo6g111010, Bo5g039800, Bo7g107260, Bo7g057650, Bo3g101390, Bo1g158950, Bo3g162830, Bo6g010770, Bo05238s010, Bo2g012160, Bo5g008760, Bo3g170630, Bo4g071800, Bo7g116190, Bo15730s010, Bo2g005460, Bo5g155090, Bo9g036730, Bo6g010790, Bo2g068140, Bo01143s040, Bo6g010810, Bo6g010780, Bo5g008730, Bo8g082180, Bo7g040360, Bo1g016760, Bo5g118740

Pathway name: cyanate degradation

Identifier: CYANCAT-PWY
Synonyms: cyanate catabolism
Pathway class: Detoxification; Nitrogen Compound Metabolism
Evidence in the reference record: experimental

Summary (from the reference record of this pathway):
General background: The catabolic activities involved in the degradation of cyanate in plants correspond to the outlined pathway in microorganisms [PMID 12232176]. The first enzyme, catalyzing the hydratation of cyanate to form the intermediate carbamate and final products ammonia and carbon dioxide (former EC 4.3.99.1 has been changed to the present EC 4.2.1.104) has not yet been identified in Arabidopsis. The second step catalyzed by carbonic anhydrase (syn. carbonate dehydratase - EC 4.2.1.1) comprises the reversible hydration of CO2 to bicarbonate, a reaction underlying many diverse physiological processes [PMID 8673298]. About the pathway: Carbonic anhydrases (CA's) in plants are divided into three groups, α-CA, β-CA and γ-CA. Carbon anhydrases are zinc metalloenzymes representing one of the most abundant soluble proteins in leaves of higher plants. Although identified in the three domains of life: archaea, bacteria and plants, underlining their vital metabolic importance, none of the carbonic anhydrases have been characterized in plants on a biochemical basis. However, their various functions exceeding the mere detoxification of cyanate has been the late focus in research elucidating the catalytic function [PMID 12147257] and role of CA's in plant metabolism. To date eight α-CAs, six β-CAs [PMID 17407539] and three γ-CAs (plus two γ-CA like proteins) [PMID 15604675] [PMID 16407270] have been identified in Arabidopsis thaliana. The familie of β-CA, restricted to plants and other eucaryotes [PMID 8673298] has been found to be involved in maintaining the supply of CO2 for Rubisco in the chloroplast [PMID 1463847] [PMID 8029363] or as a cytosolic enzyme catalyzing bicarbonate synthesis to feed the PEP carboxylase [PMID 7520589]. Β-carbonic anhydrases are targeted toward chloroplast (βCA1, βCA5), cytosol (β-CA2, β-CA3), plasma membrane (β-CA4) and mitochondria (β-CA6). This targeting and specific induced expression of those genes indicates that β-CA's play particular roles in the various compartments, tissues and organs of plants [PMID 17407539]. The γ-CA's, including the γ-CA like proteins have been demonstrated to be part of the complex of mitochondrial complex I [PMID 15821992] forming one out of three subcomplexes, i.e. the spherical extra matrix domain [PMID 16407270].
